# Protein homeostasis > ubiquitin-proteasome system > N-degron pathways > Arg/N-degron pathway > Arg/N-recognin activities > type-II-residues E3 ubiquitin ligase (PRT1)

Organism: Zostera marina
Source: MapMan bin assignment (PLAZA 5.0)

Genes assigned to this bin (1):
- Zosma04g25990

Identifier: 19.2.1.2.2.2
Parent bin: Protein homeostasis > ubiquitin-proteasome system > N-degron pathways > Arg/N-degron pathway > Arg/N-recognin activities
